Isopentenyl diphosphate biosynthesis via mevalonate pathway in Lynx pardinus

Class: Isoprenoid biosynthesis. Proteins placed by automatic annotation (unreviewed entries).

Sub-pathway: isopentenyl diphosphate from (R)-mevalonate
Step 1 of 3: mevalonate kinase (EC 2.7.1.36). Genes: LYPA_23C012622 (A0A485P1V3)
  (R)-mevalonate + ATP = (R)-5-phosphomevalonate + ADP + H(+) [RHEA:17065]

Not placed at a step:
Other members. Genes: LYPA_23C015448 (A0A485NRT4)
